Organism: Avicennia marina
Source: MapMan bin assignment (PLAZA 5.0)

Genes assigned to this bin (2):
- MSTRG.2818
- MSTRG.23670

MapMan bin: Cell wall organisation > hemicellulose > arabinogalactan > modification > beta-1,3-galactosidase (GH43)
Identifier: 21.2.5.2.1
Parent bin: Cell wall organisation > hemicellulose > arabinogalactan > modification
